Fatty acid biosynthesis in Chlorobaculum tepidum TLS

Class: Lipid metabolism. Proteins placed by automatic annotation (unreviewed entries).

Member: 3-oxoacyl-[acyl-carrier-protein] reductase (EC 1.1.1.100). Genes: fabG (CT2116, Q8KAP0)
  a (3R)-hydroxyacyl-[ACP] + NADP(+) = a 3-oxoacyl-[ACP] + NADPH + H(+) [RHEA:17397]
Member: beta-ketoacyl-[acyl-carrier-protein] synthase I (EC 2.3.1.41); beta-ketoacyl-[acyl-carrier-protein] synthase II (EC 2.3.1.179). Genes: fabF (CT2118, Q8KAN8)
  a fatty acyl-[ACP] + malonyl-[ACP] + H(+) = a 3-oxoacyl-[ACP] + holo-[ACP] + CO2 [RHEA:22836]
  (9Z)-hexadecenoyl-[ACP] + malonyl-[ACP] + H(+) = 3-oxo-(11Z)-octadecenoyl-[ACP] + holo-[ACP] + CO2 [RHEA:55040]
Other members. Genes: accB (CT0158, Q8KG12)
